# Phosphotransferase system (PTS) - Corynebacterium atrinae
KEGG pathway catr02060
Organism: Corynebacterium atrinae (Prokaryotes > Bacteria > Actinomycetota > Corynebacterium)
Genes are placed on KEGG's reference pathway by orthology. The organism may not use every step.
Class: Environmental Information Processing > Membrane transport

The phosphoenolpyruvate (PEP)-dependent phosphotransferase system (PTS) is a major mechanism used by bacteria for uptake of carbohydrates, particularly hexoses, hexitols, and disaccharides, where the source of energy is from PEP. The PTS consists of two general components, enzyme I (EI) and histidine phosphocarrier protein (HPr), and of membrane-bound sugar specific permeases (enzymes II). Each enzyme II (EII) complex consists of one or two hydrophobic integral membrane domains (domains C and D) and two hydrophilic domains (domains A and B). EII complexes may exist as distinct proteins or as a single multidomain protein. The PTS catalyzes the uptake of carbohydrates and their conversion into their respective phosphoesters during transport. There are four successive phosphoryl transfers in the PTS. Initial autophosphorylation of EI, using PEP as a substrate, is followed by transfer of the phosphoryl group from EI to HPr. EIIA catalyzes the self-phosphoryl transfer from HPr after which the phosphoryl group is transferred to histidine or cysteine residues of EIIB. The sugar is transported through the membrane-bound EIIC and is phosphorylated by the appropriate sugar-specific EIIB.

Interactions and regulation (reference wiring, genes placed by orthology)
- Key: -> activation, -| inhibition, => induced expression, =| repressed expression, --- binding, -+- dissociation, ..> indirect effect, -/- lost interaction, ... state change.
- ptsI -> ptsH (phosphorylation)
- ptsH -> the complex of crr1/crr2/crr3 + malX; ptsG; crr1/crr2/crr3; bglF4; bglF1/bglF2/bglF3 (phosphorylation)
- The complex of crr1/crr2/crr3 + malX is linked to D-Glucose 6-phosphate (relation type not given)
- ptsG is linked to N-Acetyl-D-glucosamine 6-phosphate (relation type not given)
- crr1/crr2/crr3 is linked to Maltose 6'-phosphate/D-Glucose 6-phosphate (relation type not given)
- bglF1/bglF2/bglF3 is linked to Arbutin 6-phosphate/Salicin 6-phosphate (relation type not given)
- bglF4 is linked to Sucrose 6-phosphate (relation type not given)
- crr1/crr2/crr3 is linked to Arbutin 6-phosphate/Salicin 6-phosphate/6-Phospho-beta-D-glucosyl-(1,4)-D-glucose (relation type not given)
- crr1/crr2/crr3 is linked to N-Acetylmuramic acid 6-phosphate (relation type not given)
- crr1/crr2/crr3 is linked to alpha,alpha'-Trehalose 6-phosphate (relation type not given)
- ptsH -> fruA (phosphorylation)
- D-Glucose is linked to the complex of crr1/crr2/crr3 + malX (relation type not given)
- pfkB is linked to beta-D-Fructose 1,6-bisphosphate (relation type not given)
- N-Acetyl-D-glucosamine is linked to ptsG (relation type not given)
- Maltose/D-Glucose is linked to crr1/crr2/crr3 (relation type not given)
- Sucrose is linked to bglF4 (relation type not given)
- Arbutin/Salicin is linked to bglF1/bglF2/bglF3 (relation type not given)
- Arbutin/Salicin/Cellobiose is linked to crr1/crr2/crr3 (relation type not given)
- alpha,alpha-Trehalose is linked to crr1/crr2/crr3 (relation type not given)
- N-Acetylmuramate is linked to crr1/crr2/crr3 (relation type not given)

Genes
- ptsI (CATRI_07655): Phosphoenolpyruvate-protein phosphotransferase [K08483; EC 2.7.3.9]
- ptsH (CATRI_07670): Phosphocarrier protein HPr [K02784]
- crr1 (CATRI_05335): Glucose-specific phosphotransferase enzyme IIA component [K02777; EC 2.7.1.-]
- crr2 (CATRI_05345): Glucose-specific phosphotransferase enzyme IIA component [K02777; EC 2.7.1.-]
- crr3 (CATRI_11400): Glucose-specific phosphotransferase enzyme IIA component [K02777; EC 2.7.1.-]
- malX (CATRI_05330): PTS system maltose- and glucose-specific EIICB component [K02779; EC 2.7.1.199]
- ptsG (CATRI_11405): PTS system glucose-specific EIICBA component [K02804; EC 2.7.1.193]
- bglF4 (CATRI_11450): PTS system beta-glucoside-specific EIIBCA component [K02810; EC 2.7.1.211]
- bglF1 (CATRI_01835): PTS system beta-glucoside-specific EIIBCA component [K02757; EC 2.7.1.-]
- bglF2 (CATRI_05860): PTS system beta-glucoside-specific EIIBCA component [K02757; EC 2.7.1.-]
- bglF3 (CATRI_10175): PTS system beta-glucoside-specific EIIBCA component [K02757; EC 2.7.1.-]
- fruA (CATRI_07665): PTS system fructose-specific EIIABC component [K02770; EC 2.7.1.202]
- pfkB (CATRI_07660): 6-phosphofructokinase isozyme 2 [K00882; EC 2.7.1.56]
